One subsystem of AGORA2 Clostridium polysaccharolyticum DSM 1801, a genome-scale metabolic model of Clostridium polysaccharolyticum DSM 1801, version 2.01: 7 reactions and 9 genes.

- 5-amino-1-(5-phospho-D-ribosyl)imidazole + Water → 4-Amino-5-hydroxymethyl-2-methylpyrimidine + glycolaldehyde + 0.5 O2 + hydrogenphosphate in the cytosol. 4-amino-5-hydroxymethyl-2-methylpyrimidine synthetase, encoded by BMY85_RS01750.
- 4-Amino-5-hydroxymethyl-2-methylpyrimidine + ATP → 4-Amino-2-methyl-5-phosphomethylpyrimidine + ADP + proton in the cytosol. hydroxymethylpyrimidine kinase (ATP) (EC 2.7.1.49), encoded by BMY85_RS15285.
- 4-Amino-2-methyl-5-phosphomethylpyrimidine + ATP → 2-Methyl-4-amino-5-hydroxymethylpyrimidine diphosphate + ADP in the cytosol. phosphomethylpyrimidine kinase (EC 2.7.4.7), encoded by BMY85_RS15285.
- 2-Methyl-4-amino-5-hydroxymethylpyrimidine diphosphate + 4-Methyl-5-(2-phosphoethyl)-thiazole + proton → Diphosphate + Thiamin monophosphate in the cytosol. thiamine-phosphate diphosphorylase (EC 2.5.1.3), encoded by BMY85_RS01755.
- 5-amino-1-(5-phospho-D-ribosyl)imidazole + Water + Nicotinamide adenine dinucleotide → 4-Amino-2-methyl-5-phosphomethylpyrimidine + 2 Formate + 3 proton + Nicotinamide adenine dinucleotide - reduced in the cytosol. 4-amino-2-methyl-5-phosphomethylpyrimidine synthetase, no gene assigned.
- ATP + L-cysteine + 1-deoxy-D-xylulose 5-phosphate + L-tyrosine → 4-Hydroxy-benzyl alcohol + 4-Methyl-5-(2-phosphoethyl)-thiazole + L-alanine + AMP + Carbon dioxide + Water + proton + Diphosphate in the cytosol. thiazole phosphate synthesis, encoded by BMY85_RS14870 and unknown gene and BMY85_RS14865 and (BMY85_RS04150 or BMY85_RS03620) and BMY85_RS14875 and unknown gene.
- ATP + Thiamin → AMP + proton + Thiamine diphosphate in the cytosol. Thiamin Pyrophosphokinase (Ec 2.7.6.2), encoded by BMY85_RS00225.

Genes: BMY85_RS01750, BMY85_RS15285, BMY85_RS14870, BMY85_RS14865, BMY85_RS04150, BMY85_RS03620, BMY85_RS14875, BMY85_RS00225, BMY85_RS01755

Subsystem: Thiamine metabolism